# RNA processing > organelle machinery > RNA modification > C-to-U RNA editing > PPR-type RNA editing factor activities > RNA editing factor (REME2/PGL1)

Organism: Chenopodium quinoa
Source: MapMan bin assignment (MapMan store resource 546)

Genes assigned to this bin (2):
- aur62019036-ra
- aur62027873-ra

Identifier: 16.6.2.2.4.24
Parent bin: RNA processing > organelle machinery > RNA modification > C-to-U RNA editing > PPR-type RNA editing factor activities
